Pathway: Alanine, aspartate and glutamate metabolism - Guillardia theta
KEGG pathway gtt00250
Organism: Guillardia theta (Eukaryotes > Protists > other Eukaryota > Cryptomonads)
Projected from a reference pathway through KEGG orthologs, so not all of it need apply to this organism.
Class: Metabolism > Amino acid metabolism

Reactions:
  4-Aminobutanoate <=> Succinate semialdehyde. 4-Aminobutanoate + Pyruvate <=> Succinate semialdehyde + L-Alanine (R10178, EC 2.6.1.96). Catalysed by 4-aminobutyrate---pyruvate transaminase: GUITHDRAFT_164445.
  L-Glutamate <=> Ammonia + 2-Oxoglutarate. L-Glutamate + NAD+ + H2O <=> 2-Oxoglutarate + Ammonia + NADH + H+ (R00243, EC 1.4.1.3). Catalysed by glutamate dehydrogenase (NAD(P)+): GUITHDRAFT_156771.
  L-Glutamate <=> Ammonia + 2-Oxoglutarate. L-Glutamate + NADP+ + H2O <=> 2-Oxoglutarate + Ammonia + NADPH + H+ (R00248, EC 1.4.1.3). Catalysed by glutamate dehydrogenase (NAD(P)+): GUITHDRAFT_156771.
  L-Glutamate => L-Glutamine. ATP + L-Glutamate + Ammonia <=> ADP + Orthophosphate + L-Glutamine (R00253, EC 6.3.1.2). Catalysed by glutamine synthetase: GUITHDRAFT_150835, GUITHDRAFT_68445, GUITHDRAFT_68506, GUITHDRAFT_71007, GUITHDRAFT_74029.
  L-Glutamine => Ammonia + L-Glutamate. L-Glutamine + H2O <=> L-Glutamate + Ammonia (R00256, EC 6.3.5.5). Catalysed by carbamoyl-phosphate synthase / aspartate carbamoyltransferase / dihydroorotase: GUITHDRAFT_160213.
  L-Glutamine => Carbamoyl phosphate. 2 ATP + L-Glutamine + HCO3- + H2O <=> 2 ADP + Orthophosphate + L-Glutamate + Carbamoyl phosphate (R00575, EC 6.3.5.5). Catalysed by carbamoyl-phosphate synthase / aspartate carbamoyltransferase / dihydroorotase: GUITHDRAFT_160213.
  2-Oxoglutaramate => 2-Oxoglutarate. 2-Oxoglutaramate + H2O <=> 2-Oxoglutarate + Ammonia (R00269, EC 3.5.1.3). Catalysed by omega-amidase: GUITHDRAFT_99169.
  (S)-1-Pyrroline-5-carboxylate <=> L-Glutamate. (S)-1-Pyrroline-5-carboxylate + NAD+ + 2 H2O <=> L-Glutamate + NADH + H+ (R00707, EC 1.2.1.88). Catalysed by 1-pyrroline-5-carboxylate dehydrogenase: GUITHDRAFT_94019.
  (S)-1-Pyrroline-5-carboxylate <=> L-Glutamate. (S)-1-Pyrroline-5-carboxylate + NADP+ + 2 H2O <=> L-Glutamate + NADPH + H+ (R00708, EC 1.2.1.88). Catalysed by 1-pyrroline-5-carboxylate dehydrogenase: GUITHDRAFT_94019.
  L-Alanine <=> Pyruvate. L-Alanine + 2-Oxoglutarate <=> Pyruvate + L-Glutamate (R00258, EC 2.6.1.2). Catalysed by alanine transaminase: GUITHDRAFT_103164, GUITHDRAFT_157749, GUITHDRAFT_159157, GUITHDRAFT_77426.
  L-Alanine => Pyruvate. L-Alanine + Glyoxylate <=> Pyruvate + Glycine (R00369, EC 2.6.1.44). Catalysed by alanine-glyoxylate transaminase / serine-glyoxylate transaminase / serine-pyruvate transaminase: GUITHDRAFT_154135.
  2-Oxosuccinamate => Oxaloacetate. 2-Oxosuccinamate + H2O <=> Oxaloacetate + Ammonia (R00348, EC 3.5.1.3). Catalysed by omega-amidase: GUITHDRAFT_99169.
  L-Aspartate <=> Oxaloacetate. L-Aspartate + 2-Oxoglutarate <=> Oxaloacetate + L-Glutamate (R00355, EC 2.6.1.1). Catalysed by aspartate aminotransferase, chloroplastic: GUITHDRAFT_83779; aspartate aminotransferase, cytoplasmic: GUITHDRAFT_158574, GUITHDRAFT_64004; aspartate aminotransferase, mitochondrial: GUITHDRAFT_97799.
  L-Asparagine => L-Aspartate. L-Asparagine + H2O <=> L-Aspartate + Ammonia (R00485, EC 3.5.1.1). Catalysed by L-asparaginase: GUITHDRAFT_121809.
  L-Aspartate <=> L-Asparagine. ATP + L-Aspartate + L-Glutamine + H2O <=> AMP + Diphosphate + L-Asparagine + L-Glutamate (R00578, EC 6.3.5.4). Catalysed by asparagine synthase (glutamine-hydrolysing): GUITHDRAFT_101654, GUITHDRAFT_109305, GUITHDRAFT_119973.
  L-Aspartate => N6-(1,2-Dicarboxyethyl)-AMP. GTP + IMP + L-Aspartate <=> GDP + Orthophosphate + N6-(1,2-Dicarboxyethyl)-AMP (R01135, EC 6.3.4.4). Catalysed by adenylosuccinate synthase: GUITHDRAFT_165218.
  N6-(1,2-Dicarboxyethyl)-AMP => Fumarate. N6-(1,2-Dicarboxyethyl)-AMP <=> Fumarate + AMP (R01083, EC 4.3.2.2). Catalysed by adenylosuccinate lyase: GUITHDRAFT_159766.
  L-Aspartate => N-Carbamoyl-L-aspartate. Carbamoyl phosphate + L-Aspartate <=> Orthophosphate + N-Carbamoyl-L-aspartate (R01397, EC 2.1.3.2). Catalysed by carbamoyl-phosphate synthase / aspartate carbamoyltransferase / dihydroorotase: GUITHDRAFT_160213.
  L-Aspartate => N-(L-Arginino)succinate. ATP + L-Citrulline + L-Aspartate <=> AMP + Diphosphate + N-(L-Arginino)succinate (R01954, EC 6.3.4.5). Catalysed by argininosuccinate synthase: GUITHDRAFT_68321.
  N-(L-Arginino)succinate => Fumarate. N-(L-Arginino)succinate <=> Fumarate + L-Arginine (R01086, EC 4.3.2.1). Catalysed by argininosuccinate lyase: GUITHDRAFT_68151.
